A KEGG organism pathway
Organism: Chlamydia pneumoniae TW-183 (Prokaryotes > Bacteria > Chlamydiota > Chlamydia)
The steps and any description are KEGG's general ones. This genome's genes are matched to them by orthology.

[Genes]
- CpB0426: DNA-directed DNA polymerase III alpha chain [K02342; EC 2.7.7.7]
- CpB0681: DNA polymerase III [K02342; EC 2.7.7.7]
- CpB0692: DNA-directed DNA polymerase III alpha chain [K02337; EC 2.7.7.7]
- dnaX (CpB0278): DNA-directed DNA polymerase III chain [K02343; EC 2.7.7.7]
- CpB0044: DNA polymerase III (gamma and tau subunits) dnaX [K02343; EC 2.7.7.7]
- CpB0395: hypothetical protein [K02340; EC 2.7.7.7]
- CpB0347: DNA-directed DNA polymerase III beta chain [K02338; EC 2.7.7.7]
- dnaB (CpB0641): replicative DNA helicase [K02314; EC 5.6.2.3]
- CpB0977: DNA primase [K02316; EC 2.7.7.101]
- CpB0398: putative ssDNA binding protein [K03111]
- CpB0120: ribonuclease H II [K03470; EC 3.1.26.4]
- CpB1112: ribonuclease HII [K03471; EC 3.1.26.4]
- CpB0150: DNA ligase (NAD+) [K01972; EC 6.5.1.2]

Name of this pathway: DNA replication - Chlamydia pneumoniae TW-183
KEGG pathway cpt03030
Class: Genetic Information Processing > Replication and repair
